SSBP3: predicted functional interactions
Reactome functional interaction network. Organism: Homo sapiens.

- SSBP3 has a predicted functional interaction (classifier score) with FEV (0.91), ISL1 (0.91), ISL2 (0.91), LDB1 (0.97), LDB2 (0.93), LHX2 (0.97), LHX3 (0.93), LMO4 (0.91), LMX1B (0.96), MED30 (0.90), SP7 (0.91), SS18L1 (0.91), SSBP2 (0.98), SSBP4 (0.92), TAL1 (0.91), TBR1 (0.91), TRIM28 (0.91).